Tricarboxylic acid cycle in Pieris macdunnoughi

Class: Carbohydrate metabolism. Proteins placed by automatic annotation (unreviewed entries).

Sub-pathway: isocitrate from oxaloacetate
Step 1 of 2: citrate synthase (unknown stereospecificity) (EC 2.3.3.16); citrate (Si)-synthase (EC 2.3.3.1). Genes: PMACD_LOCUS733 (A0A821LJ87)
  oxaloacetate + acetyl-CoA + H2O = citrate + CoA + H(+) [RHEA:16845]
Step 2 of 2: aconitate hydratase (EC 4.2.1.3). Genes: PMACD_LOCUS8637 (A0A821TAU7)
  citrate = D-threo-isocitrate [RHEA:10336]

Sub-pathway: succinate from succinyl-CoA (ligase route)
Step 1 of 1: succinate--CoA ligase (ADP-forming) (EC 6.2.1.5); succinate--CoA ligase (GDP-forming) (EC 6.2.1.4). Genes: PMACD_LOCUS9537 (A0A821TQ33), PMACD_LOCUS9840 (A0A821U5D1)
  succinate + ATP + CoA = succinyl-CoA + ADP + phosphate [RHEA:17661]
  GTP + succinate + CoA = succinyl-CoA + GDP + phosphate [RHEA:22120]
Step 1 of 1: succinate--CoA ligase (GDP-forming) (EC 6.2.1.4). Genes: PMACD_LOCUS2408 (A0A821N6B4)
  GTP + succinate + CoA = succinyl-CoA + GDP + phosphate [RHEA:22120]

Sub-pathway: fumarate from succinate (eukaryal route)
Step 1 of 1: succinate dehydrogenase (EC 1.3.5.1). Genes: PMACD_LOCUS233 (A0A821L1T0), PMACD_LOCUS6006 (A0A821RAW0), PMACD_LOCUS9483 (A0A821TVX2), PMACD_LOCUS15768 (A0A821XVY7)
  a quinone + succinate = fumarate + a quinol [RHEA:40523]

Not placed at a step:
Other members. Genes: PMACD_LOCUS5352 (A0A821QUP4), PMACD_LOCUS12808 (A0A821W166)
